Glycine cleavage in Croceimicrobium hydrocarbonivorans A20-9

Genome GCF_014524565.1 (Bacteroidota); 5 of 5 orthologous groups present.

- GcvP1, Glycine cleavage system protein P (pyridoxal-binding), N-terminal domain (COG0403; EC 1.4.4.2): H4K34_RS05500 (WP_210759822.1, 957 aa)
- GcvP2, Glycine cleavage system protein P (pyridoxal-binding), C-terminal domain (COG1003; EC 1.4.4.2): H4K34_RS05500 (WP_210759822.1, 957 aa)
- GcvT, Glycine cleavage system protein T (aminomethyltransferase) (COG0404; EC 2.1.2.10): H4K34_RS01455 (WP_210759060.1, 358 aa)
- GcvH, Glycine cleavage system protein H (lipoate-binding) (COG0509): H4K34_RS10775 (WP_210757430.1, 125 aa)
- Lpd, Dihydrolipoyl dehydrogenase (COG1249; EC 1.8.1.4): H4K34_RS00505 (WP_210758877.1, 462 aa), H4K34_RS05400 (WP_210759803.1, 465 aa)
